MapMan bin: Cell division > cell cycle organisation > chromosome segregation > centromere assembly and maintenance > centromere maintenance factor (GIP)
Species: Chenopodium quinoa
Database: MapMan bin assignment (MapMan store resource 546)
Identifier: 13.2.3.2.2
Parent bin: Cell division > cell cycle organisation > chromosome segregation > centromere assembly and maintenance

Genes assigned to this bin (2):
- aur62030290-ra
- aur62018375-ra
